Nucleotide interconversion in Burkholderia cenocepacia MC0 3
Subsystem of AGORA2 Burkholderia cenocepacia MC0 3, a genome-scale metabolic model of Burkholderia cenocepacia MC0 3, version 2.01. It holds 75 reactions and 82 genes.

1. 2,3-Cyclic UMP 3-nucleotidohydrolase, EC 3.1.4.16
   2,3-cyclic UMP(1-) + H2O → 3-UMP(2-) + H+  (cytosol)
   Genes: BCENMC03_RS14745
   MetaNetX MNXR34

2. 2,3-Cyclic CMP 3-nucleotidohydrolase, EC 3.1.4.16
   2,3-Cyclic CMP + H2O → 3-cmp + H+  (cytosol)
   Genes: BCENMC03_RS14745
   MetaNetX MNXR35

3. 2,3-Cyclic AMP 3-nucleotidohydrolase, EC 3.1.4.16
   2,3-Cyclic AMP + H2O → 3-AMP(2-) + H+  (cytosol)
   Genes: BCENMC03_RS14745
   MetaNetX MNXR36

4. 2,3-Cyclic GMP 3-nucleotidohydrolase, EC 3.1.4.16
   2,3-Cyclic GMP + H2O → 3-GMP + H+  (cytosol)
   Genes: BCENMC03_RS14745
   MetaNetX MNXR37

5. Adenylate Kinase, EC 2.7.4.3
   AMP + ATP ⇌ 2 ADP  (cytosol)
   Genes: 406425.4.2672_17.peg
   Rhea 12976; KEGG R00127; MetaNetX MNXR95450

6. Adentylate Kinase (GTP), EC 2.7.4.10, 2.7.4.4
   AMP + GTP ⇌ ADP + GDP  (cytosol)
   Genes: 406425.4.2672_17.peg
   MetaNetX MNXR95452

7. Adenylate Cyclase, EC 4.6.1.1
   ATP → 3,5-cyclic AMP(1-) + Diphosphate  (cytosol)
   Genes: (BCENMC03_RS00525 or WP_012327596.1 or BLS50_RS26340 or BCENMC03_RS02560 or WP_012327834.1) or (WP_012327834.1 or BCENMC03_RS02560 or BLS50_RS26340 or BCENMC03_RS00525 or WP_012327596.1) or WP_041492177.1
   Rhea 15392; KEGG R00089; MetaNetX MNXR95444

8. 3, 5-Cyclic-Nucleotide Phosphodiesterase, EC 3.1.4.17, 3.1.4.53
   3,5-cyclic AMP(1-) + H2O → AMP + H+  (cytosol)
   Genes: BCENMC03_RS32170 or BCENMC03_RS06130
   Rhea 25280; KEGG R00191; MetaNetX MNXR95886

9. Adenosine Kinase, EC 2.7.1.20, 2.7.1.74
   Adenosine + ATP → ADP + AMP + H+  (cytosol)
   Genes: WP_012327859.1 or BCENMC03_RS02805
   Rhea 20827; KEGG R00185; MetaNetX MNXR95456

10. ADPribose Diphosphatase, EC 3.6.1.13
   ADPribose + H2O → AMP + 2 H+ + alpha-D-Ribose 5-phosphate  (cytosol)
   Genes: WP_012328741.1 or BCENMC03_RS07805 or BCENMC03_RS27050 or BCENMC03_RS10105 or BCENMC03_RS21345 or WP_012339666.1 or WP_012328336.1 or BLS50_RS00520 or BLS50_RS13530 or BCENMC03_RS11450
   MetaNetX MNXR95480

11. Adenosine Monophosphate Deaminase, EC 3.5.4.17, 3.5.4.6
   AMP + H2O + H+ → IMP + Ammonium  (cytosol)
   Genes: WP_012327917.1
   Rhea 14780; KEGG R00181; MetaNetX MNXR95824

12. Adenylosuccinate Synthase, EC 6.3.4.4
   L-aspartate + GTP + IMP → N6-(1,2-Dicarboxyethyl)-AMP + GDP + 2 H+ + phosphate  (cytosol)
   Genes: 406425.4.1879.peg or 406425.4.4009.peg
   Rhea 15756; KEGG R01135; MetaNetX MNXR95495

13. IMP Dehydrogenase, EC 1.1.1.205
   H2O + IMP + NAD+ → H+ + NADH + Xanthosine 5-phosphate  (cytosol)
   Genes: 406425.4.2075_19.peg
   Rhea 11711; KEGG R01130; MetaNetX MNXR100830

14. GMP Synthase, EC 6.3.5.2
   ATP + L-glutamine + H2O + Xanthosine 5-phosphate → AMP + L-glutamate + GMP + 2 H+ + Diphosphate  (cytosol)
   Genes: 406425.4.2077_17.peg
   Rhea 11683; KEGG R01231; MetaNetX MNXR100384

15. Guanylate Kinase (GMP:ATP), EC 2.7.4.8
   ATP + GMP ⇌ ADP + GDP  (cytosol)
   Genes: (BCENMC03_RS04875 or WP_012328101.1) or (WP_012328101.1 or BCENMC03_RS04875)
   Rhea 20783; KEGG R00332; MetaNetX MNXR100144

16. guanylate kinase (GMPdATP), EC 2.7.4.8
   dATP + GMP ⇌ dADP + GDP  (cytosol)
   Genes: WP_012328101.1 or BCENMC03_RS04875
   MetaNetX MNXR69139

17. adenylate kinase (dATP)
   AMP + dATP ⇌ ADP + dADP  (cytosol)
   Genes: 406425.4.2672_17.peg

18. Nucleoside-Diphosphate Kinase (ATP:dADP), EC 2.7.4.6
   ATP + dADP ⇌ ADP + dATP  (cytosol)
   Genes: BCENMC03_RS09260 or ndk
   Rhea 27677; KEGG R01137; MetaNetX MNXR101940

19. ATP:AMP Phosphotransferase Ec:2.7.4.11
   ATP + dAMP(2-) ⇌ ADP + dADP  (cytosol)
   Genes: adk or BCENMC03_RS13050
   MetaNetX MNXR68634

20. AMP nucleosidase, EC 3.2.2.4
   AMP + H2O → Adenine + alpha-D-Ribose 5-phosphate  (cytosol)
   Genes: BCENMC03_RS18510 or BLS50_RS21370
   MetaNetX MNXR68363

21. Purine-Nucleoside Phosphorylase (Adenosine), EC 2.4.2.1
   Adenosine + phosphate ⇌ Adenine + alpha-D-Ribose 1-phosphate  (cytosol)
   Genes: (BCENMC03_RS34900 or BCENMC03_RS16045 or BCENMC03_RS26265 or BCENMC03_RS29100 or BCENMC03_RS24610 or BCENMC03_RS33425) or (BLS50_RS28035 or BLS50_RS30005 or WP_012339900.1)
   Rhea 27645; KEGG R01561; MetaNetX MNXR103343

22. Purine-Nucleoside Phosphorylase (Xanthosine), EC 2.4.2.-, 2.4.2.1
   phosphate + xanthosine ⇌ alpha-D-Ribose 1-phosphate + Xanthine  (cytosol)
   Genes: (BCENMC03_RS34900 or BCENMC03_RS16045 or BCENMC03_RS26265 or BCENMC03_RS29100 or BCENMC03_RS24610 or BCENMC03_RS33425) or BCENMC03_RS27055 or (BLS50_RS28035 or WP_012339900.1 or BLS50_RS30005)
   Rhea 27641; KEGG R02297; MetaNetX MNXR103349

23. Ap4A hydrolase, EC 3.6.1.41
   P(1),P(4)-bis(5-adenosyl) tetraphosphate(4-) + H2O → 2 ADP + 2 H+  (cytosol)
   Genes: BCENMC03_RS04260
   MetaNetX MNXR734

24. 3, 5-Bisphosphate Nucleotidase, EC 3.1.3.7, 3.1.3.97
   H2O + adenosine 3,5-bismonophosphate(4-) → AMP + phosphate  (cytosol)
   Rhea 10043; KEGG R00188; MetaNetX MNXR96321

25. 3,5-Cyclic-nucleotide 5-nucleotidohydrolase
   3,5-Cyclic nucleotide + H2O ⇌ Nucleoside 5-phosphate  (cytosol)
   Genes: BCENMC03_RS32170 or BCENMC03_RS06130

26. Cytidylate Kinase (CMP), EC 2.7.4.14, 2.7.4.25
   ATP + CMP ⇌ ADP + CDP  (cytosol)
   Genes: BCENMC03_RS05125 or cmk
   Rhea 11603; KEGG R00512; MetaNetX MNXR97047

27. adenylate kinase (CTP)
   AMP + CTP ⇌ ADP + CDP  (cytosol)
   Genes: 406425.4.2672_17.peg

28. Nucleoside-Diphosphate Kinase (ATP:CDP), EC 2.7.4.6
   ATP + CDP ⇌ ADP + CTP  (cytosol)
   Genes: BCENMC03_RS09260 or ndk
   Rhea 25240; KEGG R00570; MetaNetX MNXR101936

29. dCTP deaminase, EC 3.5.4.13
   CTP + H2O + H+ → Ammonium + UTP  (cytosol)
   Genes: BCENMC03_RS12375 or dcd
   MetaNetX MNXR82167

30. CTP Synthase (NH3), EC 6.3.4.2
   ATP + Ammonium + UTP → ADP + CTP + 2 H+ + phosphate  (cytosol)
   Genes: BCENMC03_RS10760 or (BCENMC03_RS19235 or WP_006479599.1)
   Rhea 16600; KEGG R00571; MetaNetX MNXR96944

31. Nucleoside-Diphosphate Kinase (ATP:UDP), EC 2.7.4.6
   ATP + UDP ⇌ ADP + UTP  (cytosol)
   Genes: 406425.4.1894_16.peg
   Rhea 25101; KEGG R00156; MetaNetX MNXR101935

32. Uridine triphosphate:AMP phosphotransferase, EC 2.7.4.10
   AMP + UTP ⇌ ADP + UDP  (cytosol)
   Genes: 406425.4.2672_17.peg
   MetaNetX MNXR73615

33. Ribonucleoside-Diphosphate Reductase (CDP), EC 1.17.4.1
   CDP + Reduced thioredoxin → dCDP + H2O + Oxidized thioredoxin  (cytosol)
   Genes: BCENMC03_RS02910 or BCENMC03_RS02905
   KEGG R02024; MetaNetX MNXR104064

34. adenylate kinase (dCTP)
   AMP + dCTP ⇌ ADP + dCDP  (cytosol)
   Genes: 406425.4.2672_17.peg

35. Cytidylate Kinase (dCMP), EC 2.7.4.13, 2.7.4.14, 2.7.4.25
   ATP + dCMP ⇌ ADP + dCDP  (cytosol)
   Genes: BCENMC03_RS05125 or cmk
   Rhea 25097; KEGG R01665; MetaNetX MNXR97053

36. Nucleoside-Diphosphate Kinase (ATP:dCDP), EC 2.7.4.6
   ATP + dCDP ⇌ ADP + dCTP  (cytosol)
   Genes: BCENMC03_RS09260 or ndk
   Rhea 27681; KEGG R02326; MetaNetX MNXR101939

37. dCTP deaminase, EC 3.5.4.13
   dCTP + H2O + H+ → dUTP + Ammonium  (cytosol)
   Genes: BCENMC03_RS12375 or dcd
   Rhea 22683; KEGG R02325; MetaNetX MNXR97201

38. adenylate kinase (dUTP)
   AMP + dUTP ⇌ ADP + dUDP  (cytosol)
   Genes: 406425.4.2672_17.peg

39. Nucleoside-Diphosphate Kinase (ATP:dUDP), EC 2.7.4.6
   ATP + dUDP ⇌ ADP + dUTP  (cytosol)
   Genes: BCENMC03_RS09260 or ndk
   Rhea 28585; KEGG R02331; MetaNetX MNXR101938

40. ATP:dUMP Phosphotransferase, EC 3.2.1.18
   ATP + dUMP ⇌ ADP + dUDP  (cytosol)
   Genes: BCENMC03_RS04875 or WP_012328101.1
   MetaNetX MNXR70065

41. Deoxyadenosine Deaminase, EC 3.5.4.4
   2-deoxyadenosine + H2O + H+ → Deoxyinosine + Ammonium  (cytosol)
   Genes: BLS50_RS03640 or WP_012339415.1 or BCENMC03_RS25180 or BCENMC03_RS04990
   Rhea 28193; KEGG R02556; MetaNetX MNXR97076

42. Deoxyadenosine Kinase, EC 2.7.1.145, 2.7.1.74, 2.7.1.76
   ATP + 2-deoxyadenosine → ADP + dAMP(2-) + H+  (cytosol)
   Genes: (BCENMC03_RS03695 or WP_012327943.1) and BCENMC03_RS03695
   Rhea 23455; KEGG R02089; MetaNetX MNXR97079

43. Deoxyuridine Kinase (ATP:Deoxyuridine), EC 2.7.1.145, 2.7.1.21
   ATP + Deoxyuridine → ADP + dUMP + H+  (cytosol)
   Genes: WP_012327968.1 or WP_012339962.1
   Rhea 28209; KEGG R02099; MetaNetX MNXR97817

44. Thymidylate Synthase, EC 2.1.1.45
   dUMP + 5,10-Methylenetetrahydrofolate → 7,8-Dihydrofolate + dTMP  (cytosol)
   Genes: 406425.4.1075_20.peg
   KEGG R02101; MetaNetX MNXR104889

45. DTMP Kinase, EC 2.7.4.12, 2.7.4.13, 2.7.4.9
   ATP + dTMP → ADP + dTDP  (cytosol)
   Genes: WP_011549634.1 or BCENMC03_RS09645
   Rhea 13520; KEGG R02094; MetaNetX MNXR97804

46. adenylate kinase (dTTP)
   AMP + dTTP ⇌ ADP + dTDP  (cytosol)
   Genes: 406425.4.2672_17.peg

47. Nucleoside-Diphosphate Kinase (ATP:dTDP), EC 2.7.4.6
   ATP + dTDP ⇌ ADP + dTTP  (cytosol)
   Genes: BCENMC03_RS09260 or ndk
   Rhea 27685; KEGG R02093; MetaNetX MNXR101937

48. Deoxyuridine Phosphorylase, EC 2.4.2.1, 2.4.2.2, 2.4.2.3, 2.4.2.4
   Deoxyuridine + phosphate ⇌ 2-Deoxy-D-ribose 1-phosphate + uracil  (cytosol)
   Genes: (BCENMC03_RS26265 or BCENMC03_RS16045 or BCENMC03_RS34900 or BCENMC03_RS33425 or BCENMC03_RS24610 or BCENMC03_RS29100) or (WP_012339900.1 or BLS50_RS30005 or BLS50_RS28035)
   Rhea 22827; KEGG R02484; MetaNetX MNXR97818

49. Guanosine ribohydrolase, EC 3.2.2.1
   Guanosine + H2O → Guanine + D-ribose  (cytosol)
   Genes: BCENMC03_RS25165 or WP_012339413.1
   MetaNetX MNXR69180

50. GTP 8,9-hydrolase (phosphate-forming)
   GTP + 3 H2O ⇌ 2-Amino-5-formylamino-6-(5-phosphoribosylamino)pyrimidin-4(3H)-one + H+ + 2 phosphate  (cytosol)
   Genes: WP_012328721.1

51. Guanylate Cyclase, EC 4.6.1.1, 4.6.1.2
   GTP → 3,5-cyclic GMP(1-) + Diphosphate  (cytosol)
   Genes: WP_041492177.1
   Rhea 13668; KEGG R00434; MetaNetX MNXR100463

52. 3, 5-Cyclic-Nucleotide Phosphodiesterase, EC 3.1.4.17, 3.1.4.35
   3,5-cyclic GMP(1-) + H2O → GMP + H+  (cytosol)
   Genes: BCENMC03_RS32170 or BCENMC03_RS06130
   Rhea 16960; KEGG R01234; MetaNetX MNXR100078

53. Inosine hydrolase, EC 3.2.2.8
   H2O + Inosine → Hypoxanthine + D-ribose  (cytosol)
   Genes: WP_012339413.1 or BCENMC03_RS25165
   MetaNetX MNXR69281

54. hypoxanthine dehydrogenase, EC 1.17.1.4
   H2O + Hypoxanthine + NAD+ → H+ + NADH + Xanthine  (cytosol)
   Genes: BCENMC03_RS15060 or BCENMC03_RS04080 or BCENMC03_RS04075 or BCENMC03_RS04075
   Rhea 24673; KEGG R01768; MetaNetX MNXR100747

55. Nucleoside-Diphosphate Kinase (ATP:GDP), EC 2.7.4.6
   ATP + GDP ⇌ ADP + GTP  (cytosol)
   Genes: BCENMC03_RS09260 or ndk
   Rhea 27689; KEGG R00330; MetaNetX MNXR96119

56. Nucleoside-Diphosphate Kinase (ATP:DIDP), EC 2.7.4.6
   ATP + dIDP ⇌ ADP + dITP(4-)  (cytosol)
   Genes: ndk
   Rhea 30942; KEGG R03530; MetaNetX MNXR101934

57. ATP:nucleoside-phosphate phosphotransferase
   ATP + Nucleoside phosphate ⇌ ADP + Nucleoside diphosphate  (cytosol)
   Genes: BCENMC03_RS04875 or WP_012328101.1

58. guanosine-3,5-bis(diphosphate) 3-diphosphatase, EC 3.1.7.2
   H2O + Guanosine 3,5-bis(diphosphate) → GDP + Diphosphate  (cytosol)
   Genes: WP_012328102.1 or BCENMC03_RS04885
   MetaNetX MNXR69771

59. Ribonucleoside-Diphosphate Reductase (ADP), EC 1.17.4.1
   ADP + Reduced thioredoxin → dADP + H2O + Oxidized thioredoxin  (cytosol)
   Genes: BCENMC03_RS02910 or BCENMC03_RS02905
   KEGG R02017; MetaNetX MNXR104060

60. Ribonucleoside-Diphosphate Reductase (GDP), EC 1.17.4.1
   GDP + Reduced thioredoxin → dGDP + H2O + Oxidized thioredoxin  (cytosol)
   Genes: BCENMC03_RS02910 or BCENMC03_RS02905
   KEGG R02019; MetaNetX MNXR104062

61. adenylate kinase (dGTP)
   AMP + dGTP ⇌ ADP + dGDP  (cytosol)
   Genes: 406425.4.2672_17.peg

62. Deoxyguanylate Kinase (dGMP:ATP), EC 2.7.4.12, 2.7.4.13, 2.7.4.8
   ATP + dGMP ⇌ ADP + dGDP  (cytosol)
   Genes: (BCENMC03_RS04875 or WP_012328101.1) or (WP_012328101.1 or BCENMC03_RS04875)
   Rhea 12700; KEGG R02090; MetaNetX MNXR97320

63. Nucleoside-Diphosphate Kinase (ATP:dGDP), EC 2.7.4.6
   ATP + dGDP ⇌ ADP + dGTP  (cytosol)
   Genes: BCENMC03_RS09260 or ndk
   Rhea 27693; KEGG R01857; MetaNetX MNXR96118

64. Nucleoside triphosphate tripolyhydrolase, EC 3.1.5.1
   dGTP + H2O → Deoxyguanosine + triphosphate(5-)  (cytosol)
   Genes: BLS50_RS06795
   MetaNetX MNXR69563

65. ATP:Deoxyguanosine 5-Phosphotransferase, EC 2.7.1.113
   ATP + Deoxyguanosine → ADP + dGMP + H+  (cytosol)
   Genes: ((BCENMC03_RS03695 or WP_012327943.1) and BCENMC03_RS03695) or BCENMC03_RS03695
   MetaNetX MNXR1527

66. adenylate kinase (Inorganic triphosphate), EC 2.7.4.3
   AMP + triphosphate(5-) ⇌ ADP + Diphosphate  (cytosol)
   Genes: BCENMC03_RS13050 or adk
   MetaNetX MNXR480

67. Ribonucleoside-Diphosphate Reductase (UDP), EC 1.17.4.1
   Reduced thioredoxin + UDP → dUDP + H2O + Oxidized thioredoxin  (cytosol)
   Genes: BCENMC03_RS02910 or BCENMC03_RS02905
   KEGG R02018; MetaNetX MNXR104066

68. Sulfate Adenylyltransferase, EC 2.7.7.4
   ATP + H+ + sulfate → 5-adenylyl sulfate(2-) + Diphosphate  (cytosol)
   Genes: 406425.4.2578_9.peg or 406425.4.2579_10.peg
   KEGG R00529; MetaNetX MNXR104240

69. Adenylyl-Sulfate Kinase, EC 2.7.1.25
   5-adenylyl sulfate(2-) + ATP → ADP + H+ + Phosphoadenosine phosphosulfate  (cytosol)
   Genes: 406425.4.7212.peg or 406425.4.779.peg
   Rhea 24155; KEGG R00509; MetaNetX MNXR95159

70. Thymidine Kinase (ATP:Thymidine), EC 2.7.1.145, 2.7.1.21
   ATP + Thymidine → ADP + dTMP + H+  (cytosol)
   Genes: WP_012339962.1 or WP_012327968.1
   KEGG R01567; MetaNetX MNXR104885

71. UMP Kinase, EC 2.7.4.14, 2.7.4.22, 2.7.4.4
   ATP + UMP ⇌ ADP + UDP  (cytosol)
   Genes: (adk or BCENMC03_RS13050) or (BCENMC03_RS04875 or WP_012328101.1)
   KEGG R00158; MetaNetX MNXR105118

72. Guanosine Aminohydrolase, EC 3.5.4.15
   Guanosine + H2O + H+ ⇌ Ammonium + xanthosine  (cytosol)
   Genes: BCENMC03_RS02130 or hisI
   KEGG R02145; MetaNetX MNXR105466

73. Xanthosine hydrolase, EC 3.2.2.8
   H2O + xanthosine → D-ribose + Xanthine  (cytosol)
   Genes: WP_012339413.1 or BCENMC03_RS25165
   MetaNetX MNXR70077

74. ITPcytidine 5-phosphotransferase, EC 2.7.4.14
   Cytidine + ITP(3-) → CMP + H+ + IDP(3-)  (cytosol)
   Genes: BCENMC03_RS05125 or cmk
   MetaNetX MNXR73711

75. Nucleoside-Diphosphate Kinase (ATP:IDP), EC 2.7.4.6
   ATP + IDP(3-) ⇌ ADP + ITP(3-)  (cytosol)
   Genes: BCENMC03_RS09260 or ndk
   Rhea 30350; KEGG R00722; MetaNetX MNXR101941